Phenylalanine metabolism - Serinus canaria (common canary)
KEGG pathway scan00360
Organism: Serinus canaria (common canary) (Eukaryotes > Animals > Birds > Passeriformes)
Derived from the reference map by orthology, which does not show that the pathway is active here.
Class: Metabolism > Amino acid metabolism

[Reactions]
* Phenylpyruvate <=> L-Phenylalanine. L-Phenylalanine + 2-Oxoglutarate <=> Phenylpyruvate + L-Glutamate (R00694, EC 2.6.1.1, 2.6.1.5). Catalysed by tyrosine aminotransferase: TAT (103816781); aspartate aminotransferase, cytoplasmic: GOT1 (103814164); aspartate aminotransferase, mitochondrial: GOT2 (103816675).
* Phenylpyruvate => 2-Hydroxyphenylacetate. Phenylpyruvate + Oxygen <=> 2-Hydroxyphenylacetate + CO2 (R01372, EC 1.13.11.27). Catalysed by 4-hydroxyphenylpyruvate dioxygenase: HPD (103818160).
* Phenylacetaldehyde <=> Phenylacetic acid. Phenylacetaldehyde + NAD+ + H2O <=> Phenylacetic acid + NADH + H+ (R02536, EC 1.2.1.5). Catalysed by aldehyde dehydrogenase (NAD(P)+): ALDH3B1 (103822172), 103822173.
* Phenylacetaldehyde <=> Phenylacetic acid. Phenylacetaldehyde + NADP+ + H2O <=> Phenylacetic acid + NADPH + H+ (R02537, EC 1.2.1.5). Catalysed by aldehyde dehydrogenase (NAD(P)+): ALDH3B1, 103822173.
* Phenylpyruvate <=> 2-Hydroxy-3-phenylpropenoate (R01378, EC 5.3.2.1). Catalysed by phenylpyruvate tautomerase: MIF (103818237), 103818238.
* L-Phenylalanine => Phenylpyruvate. L-Phenylalanine + H2O + Oxygen <=> Phenylpyruvate + Ammonia + Hydrogen peroxide (R00689, EC 1.4.3.2). Catalysed by L-amino-acid oxidase: IL4I1 (103824938).
* L-Phenylalanine => Phenethylamine. L-Phenylalanine <=> Phenethylamine + CO2 (R00699, EC 4.1.1.28). Catalysed by aromatic-L-amino-acid/L-tryptophan decarboxylase: DDC (103824172).
* Phenethylamine <=> Phenylacetaldehyde. Phenethylamine + Oxygen + H2O <=> Phenylacetaldehyde + Ammonia + Hydrogen peroxide (R02613, EC 1.4.3.21, 1.4.3.4). Catalysed by monoamine oxidase: 103815768, 103815769; primary-amine oxidase: AOC3 (103821576).
* L-Phenylalanine => L-Tyrosine. Tetrahydrobiopterin + L-Phenylalanine + Oxygen <=> Dihydrobiopterin + L-Tyrosine + H2O (R01795, EC 1.14.16.1). Catalysed by phenylalanine-4-hydroxylase: PAH (103819656).

[Compounds on the reference map, across all species]
Pyruvate; Acetyl-CoA; Succinate; L-Phenylalanine; L-Tyrosine; Acetaldehyde; Succinyl-CoA; Fumarate; Phenylpyruvate; trans-Cinnamate; Benzoyl-CoA; Phenylacetyl-CoA; 2-Hydroxy-2,4-pentadienoate; Phenylacetaldehyde; 4-Hydroxyphenylacetate; 3-(2-Hydroxyphenyl)propanoate; trans-2-Hydroxycinnamate; alpha-Oxo-benzeneacetic acid; 3-Oxoadipyl-CoA; D-Phenylalanine; 2-Phenylacetamide; 2-Hydroxy-3-phenylpropenoate; N-Acetyl-L-phenylalanine; 4-Hydroxy-2-oxopentanoate; 3-(2,3-Dihydroxyphenyl)propanoate; Phenylacetylglutamine; 2-Hydroxy-6-oxonona-2,4-diene-1,9-dioate; Phenethylamine; 3-Hydroxyphenylacetate; Phenylacetylglycine; Phenyllactate; Phenylpropanoate; 2-Hydroxyphenylacetate; Phenylethyl alcohol; 2,6-Dihydroxyphenylacetate; Phenylacetic acid; 3-(3-Hydroxyphenyl)propanoic acid; cis-3-(Carboxy-ethyl)-3,5-cyclo-hexadiene-1,2-diol; trans-3-Hydroxycinnamate; cis-3-(3-Carboxyethenyl)-3,5-cyclohexadiene-1,2-diol; trans-2,3-Dihydroxycinnamate; 2-Hydroxy-6-ketononatrienedioate; 5-Carboxy-2-pentenoyl-CoA; (3S)-3-Hydroxyadipyl-CoA; Phenylglyoxylyl-CoA; 3-Oxo-5,6-dehydrosuberyl-CoA; 3-Oxo-5,6-dehydrosuberyl-CoA semialdehyde; 2-Oxepin-2(3H)-ylideneacetyl-CoA; 2-(1,2-Epoxy-1,2-dihydrophenyl)acetyl-CoA; Polyporic acid

[Related pathways]
* Glycolysis / Gluconeogenesis; Citrate cycle (TCA cycle); Tyrosine metabolism; Phenylalanine, tyrosine and tryptophan biosynthesis
